EMBL GEMs Pseudonocardia autotrophica DSM 535: Glycine, serine, alanine, and threonine metabolism
Organism: Pseudonocardia autotrophica DSM 535
3 reactions and 2 genes.
The model file names no subsystems; reactions are grouped by the subsystem or pathway that their identifiers have in BiGG, VMH, KEGG or MetaCyc, so a group may be only a fragment of its pathway.

- L-Homoserine + NAD+ ⇌ L-Aspartate 4-semialdehyde + H+ + NADH in the cytosol. HSDx (EC 1.1.1.3), encoded by WP_085910738.1.
- L-Allo-threonine → Acetaldehyde + Glycine in the cytosol. L-allo-Threonine Aldolase (EC 4.1.2.5), encoded by WP_085913604.1.
- L-Threonine → Acetaldehyde + Glycine in the cytosol. Threonine aldolase (EC 4.1.2.5), encoded by WP_085913604.1.

Genes: WP_085910738.1, WP_085913604.1